One subsystem of AGORA2 Bacteroides cellulosilyticus ERR2221262, a genome-scale metabolic model of Bacteroides cellulosilyticus ERR2221262, version 2.01: 4 reactions and 3 genes.

- Dimethylallyl diphosphate + Isopentenyl diphosphate → Geranyl diphosphate + Diphosphate in the cytosol. Dimethylallyltranstransferase (EC 2.5.1.1), encoded by unknown gene and ERR2221262.contigs.RAST.CDS.808 and unknown genes.
- Geranyl diphosphate + Isopentenyl diphosphate → Farnesyl diphosphate + Diphosphate in the cytosol. Geranyltranstransferase (EC 2.5.1.10), encoded by unknown genes and ERR2221262.contigs.RAST.CDS.808 and unknown gene.
- Farnesyl diphosphate + Isopentenyl diphosphate → 2-trans,6-trans,10-trans-geranylgeranyl diphosphate(3-) + Diphosphate in the cytosol. Farnesyltranstransferase (EC 2.5.1.29), encoded by ERR2221262.contigs.RAST.CDS.808.
- Farnesyl diphosphate + Isopentenyl diphosphate → Diphosphate + trans,trans,cis-Geranylgeranyl diphosphate in the cytosol. Farnesyltranstransferase (Trans, Trans, Cis-Geranylgeranyl Diphosphate-Generating) (EC 2.5.1.-), encoded by ERR2221262.contigs.RAST.CDS.5085 or ERR2221262.contigs.RAST.CDS.3403.

Genes: ERR2221262.contigs.RAST.CDS.808, ERR2221262.contigs.RAST.CDS.5085, ERR2221262.contigs.RAST.CDS.3403

Subsystem: Cholesterol metabolism